Organism: Chara braunii
Source: MapMan bin assignment (PLAZA 5.0)

Genes assigned to this bin (1):
- CBR_g3049

MapMan bin: Protein biosynthesis > ribosome biogenesis > rRNA biosynthesis > ITS1 rRNA removal > pre-rRNA cleavage factor (SLX9)
Identifier: 17.1.1.8.2
Parent bin: Protein biosynthesis > ribosome biogenesis > rRNA biosynthesis > ITS1 rRNA removal
